Glycerophospholipid metabolism in Bulleidia extructa W1219

Class: Membrane lipid metabolism. Proteins placed by automatic annotation (unreviewed entries).

Member: glycerol-3-phosphate dehydrogenase [NAD(P)(+)] (EC 1.1.1.94); glycerol-3-phosphate dehydrogenase (NAD(+)) (EC 1.1.1.8). Genes: gpsA (HMPREF9013_0470, D2MQC0)
  sn-glycerol 3-phosphate + NAD(+) = dihydroxyacetone phosphate + NADH + H(+) [RHEA:11092]
  sn-glycerol 3-phosphate + NADP(+) = dihydroxyacetone phosphate + NADPH + H(+) [RHEA:11096]
